L-lysine biosynthesis via AAA pathway in Poritiphilus flavus

Class: Amino-acid biosynthesis. Proteins placed by automatic annotation (unreviewed entries).

Sub-pathway: L-lysine from L-alpha-aminoadipate (fungal route)
Step 3 of 3: saccharopine dehydrogenase (NAD(+), L-lysine-forming) (EC 1.5.1.7). Genes: GTQ38_03490 (A0A6L9E996)
  L-saccharopine + NAD(+) + H2O = L-lysine + 2-oxoglutarate + NADH + H(+) [RHEA:12440]
